Aminosugar metabolism in Intestinimonas butyriciproducens AF211
Subsystem of AGORA2 Intestinimonas butyriciproducens AF211, a genome-scale metabolic model of Intestinimonas butyriciproducens AF211, version 2.01. It holds 14 reactions and 20 genes.
Reactions are grouped by the subsystem they have in other AGORA2 strains.

reaction | equation | compartment | EC | gene rule | PMID
ACNML: N-Acetylneuraminate lyase | N-acetylneuraminate → N-acetyl-D-mannosamine + Pyruvate | cytoplasm | 4.1.3.3 | IB211_RS15350 | -
UAG2EMA: UDP-N-acetyl-D-glucosamine 2-epimerase (Hydrolysis) | H2O + UDP-N-acetyl-alpha-D-glucosamine(2-) ⇌ N-acetyl-D-mannosamine + H+ + UDP | cytoplasm | 3.2.1.183, 5.1.3.14, 5.1.3.7 | IB211_RS09605 | -
AHEXASE3: Hexosaminidase | N,N-diacetylchitobiose + H2O ⇌ 2 N-acetyl-D-glucosamine | cytoplasm | 3.2.1.52 | IB211_RS12675 or IB211_RS14660 | -
AMANAPEr: N-acetylmannosamine 6-phosphate epimerase | N-acetyl-D-mannosamine 6-phosphate(2-) ⇌ N-acetyl-D-glucosamine 6-phosphate(2-) | cytoplasm | 5.1.3.9 | IB211_RS15335 | -
AGDC: N-Acetylglucosamine-6-Phosphate Deacetylase | N-acetyl-D-glucosamine 6-phosphate(2-) + H2O → Acetate + D-Glucosamine 6-phosphate | cytoplasm | 3.5.1.25 | IB211_RS14800 | -
G6PDA: Glucosamine-6-Phosphate Deaminase | D-Glucosamine 6-phosphate + H2O → D-Fructose 6-phosphate + Ammonium | cytoplasm | 3.5.99.6 | IB211_RS15355 or IB211_RS10845 or IB211_RS14815 | -
GF6PTA: Glutamine-Fructose-6-Phosphate Transaminase | D-Fructose 6-phosphate + L-glutamine → D-Glucosamine 6-phosphate + L-glutamate | cytoplasm | 2.6.1.16 | IB211_RS08060 | -
CDPGHL: CDPglucose 4,6-hydro-lyase | CDPglucose → CDP-4-dehydro-6-deoxy-D-glucose + H2O | cytoplasm | 4.2.1.45 | IB211_RS09830 | -
UAGDP: UDP-N-Acetylglucosamine Diphosphorylase | N-Acetyl-D-glucosamine 1-phosphate + H+ + UTP → Diphosphate + UDP-N-acetyl-alpha-D-glucosamine(2-) | cytoplasm | 2.7.7.23 | IB211_RS15685 and IB211_RS15685 | -
UAG2E: UDP-N-acetylglucosamine 2-epimerase | UDP-N-acetyl-alpha-D-glucosamine(2-) ⇌ UDP-N-acetyl-D-mannosamine | cytoplasm | 5.1.3.14 | IB211_RS09605 | -
UACMAMAT: beta-1,4-N-acetylmannosaminyltransferase | UDP-N-acetyl-D-mannosamine + Undecaprenyl diphospho N-acetyl-glucosamine ⇌ N-Acetyl-beta-D-mannosaminyl-1,4-N-acetyl-D- glucosaminyldiphosphoundecaprenol + H+ + UDP | cytoplasm | 2.4.1.187 | IB211_RS04000 | -
UAG4E: UDP-N-Acetylglucosamine 4-Epimerase | UDP-N-acetyl-alpha-D-glucosamine(2-) ⇌ UDP-N-acetyl-D-galactosamine(2-) | cytoplasm | 5.1.3.7 | IB211_RS06350 or IB211_RS11295 or IB211_RS09825 | -
UAGCVT_r: UDP-N-acetylglucosamine 1-carboxyvinyltransferase (EC 2.5.1.7) | Phosphoenolpyruvate + UDP-N-acetyl-alpha-D-glucosamine(2-) ⇌ phosphate + UDP-N-acetyl-3-O-(1-carboxyvinyl)-D-glucosamine | cytoplasm | 2.5.1.7 | IB211_RS13700 or IB211_RS04805 | -
UDPGALM: UDPgalactopyranose mutase | UDP-D-galactose(2-) → UDP-D-galacto-1,4-furanose | cytoplasm | 5.4.99.9 | IB211_RS09815 or IB211_RS12350 | -

Genes: IB211_RS15350, IB211_RS14800, IB211_RS12675, IB211_RS14660, IB211_RS15335, IB211_RS09830, IB211_RS15355, IB211_RS10845, IB211_RS14815, IB211_RS08060, IB211_RS04000, IB211_RS09605, IB211_RS06350, IB211_RS11295, IB211_RS09825, IB211_RS13700, IB211_RS04805, IB211_RS15685, IB211_RS09815, IB211_RS12350